Organism: Homo sapiens

Predicted complexes listed under this subunit:
PDPN, [this subunit] [hu.MAP3]
SLC22A6, [this subunit] [hu.MAP3]
[this subunit], EVA1B, CA14 [hu.MAP]
PDPN, EVA1A, [this subunit] [hu.MAP3]
IL3RA, SLC22A6, [this subunit] [hu.MAP3]
DCPS, IMMP2L, [this subunit], CA14 [hu.MAP3]
MPDU1, PDPN, EVA1A, [this subunit] [hu.MAP3]
PDPN, IMMP2L, EVA1A, [this subunit] [hu.MAP3]
DCPS, IMMP2L, [this subunit], EVA1B, CA14 [hu.MAP2]
PDPN, DCPS, IMMP2L, [this subunit], EVA1B, CA14 [hu.MAP3]
ARHGAP1, DCPS, NLRP3, IMMP2L, [this subunit], EVA1B, CA14 [hu.MAP2]

Subunit: SLC38A7